EMBL GEMs Micromonospora rosaria DSM 803: Fatty acid activation
Organism: Micromonospora rosaria DSM 803
3 reactions and 4 genes.
The model file names no subsystems; reactions are grouped by the subsystem or pathway that their identifiers have in BiGG, VMH, KEGG or MetaCyc, so a group may be only a fragment of its pathway.

1. Fatty acid  CoA ligase  hexadecanoate (FACOAL160), EC 6.2.1.3
   ATP + CoA + Hexadecanoate (n-C16:0) => AMP + Palmitoyl-CoA (n-C16:0CoA) + Diphosphate  (cytosol)
   Genes: WP_067359484.1 or WP_067363356.1 or WP_067365306.1 or WP_067368586.1

2. Fatty acid  CoA ligase  hexadecenoate (FACOAL161)
   ATP + CoA + Hexadecenoate (n-C16:1) => AMP + Hexadecenoyl-CoA (n-C16:1CoA) + Diphosphate  (cytosol)
   Genes: WP_067359484.1 or WP_067363356.1

3. Fatty acid  CoA ligase  octadecenoate (FACOAL181)
   ATP + CoA + Octadecenoate (n-C18:1) => AMP + Octadecenoyl-CoA (n-C18:1CoA) + Diphosphate  (cytosol)
   Genes: WP_067359484.1 or WP_067363356.1

Genes: WP_067359484.1, WP_067363356.1, WP_067365306.1, WP_067368586.1